Carbohydrate metabolism > fermentation > acetic acid biosynthesis > aldehyde dehydrogenase (ALDH2B)
Coffea canephora, MapMan bin assignment (PLAZA 5.0)

Identifier: 3.11.1.3
Parent bin: Carbohydrate metabolism > fermentation > acetic acid biosynthesis

Genes assigned to this bin (2):
- Cc04_g12820
- Cc11_g14550
